Organism: Bipolaris oryzae ATCC 44560. Proteins placed by automatic annotation (unreviewed entries).

Sub-pathway: alpha-D-mannose 1-phosphate from D-fructose 6-phosphate
Step 1 of 2: mannose-6-phosphate isomerase (EC 5.3.1.8). Genes: COCMIDRAFT_81901 (W6ZF07), COCMIDRAFT_33673 (W6ZFK7)
  D-mannose 6-phosphate = D-fructose 6-phosphate [RHEA:12356]
Step 2 of 2: phosphomannomutase (EC 5.4.2.8). Genes: COCMIDRAFT_97602 (W6ZM81)
  alpha-D-mannose 1-phosphate = D-mannose 6-phosphate [RHEA:11140]

Sub-pathway: GDP-alpha-D-mannose from alpha-D-mannose 1-phosphate (GTP route)
Step 1 of 1: mannose-1-phosphate guanylyltransferase (EC 2.7.7.13). Genes: COCMIDRAFT_41347 (W6YXN0)
  alpha-D-mannose 1-phosphate + GTP + H(+) = GDP-alpha-D-mannose + diphosphate [RHEA:15229]

Pathway: GDP-alpha-D-mannose biosynthesis (nucleotide-sugar biosynthesis) in Bipolaris oryzae ATCC 44560.
